Cell wall organisation > cellulose > cellulose synthase complex (CSC) > CSC assembly > regulatory protein (STELLO)
Carica papaya, MapMan bin assignment (PLAZA 5.0)

Identifier: 21.1.1.2.1
Parent bin: Cell wall organisation > cellulose > cellulose synthase complex (CSC) > CSC assembly

Genes assigned to this bin (1):
- Cpa.g.sc92.50
